Organism: Populus trichocarpa
Source: PlantGSEA

Genes (1):
- Potri.001G122400

Set: KEGG_L-LACTATE_DEHYDROGENASE
L-lactate dehydrogenase
